Colchicine metabolic pathway
Organism: Danio rerio. WikiPathways WP2536.
This pathway was inferred from Homo sapiens pathway WP2536.gpml (WP2536_r141116) with a 100.0% conversion rate.
Classified as: phase I biotransformation pathway via cytochrome P450; xenobiotic metabolic pathway

P450-mediated biotransformation pathway of colchicine with the CYP3A4, while colchicine inhibits the expression of this enzyme.

How the pathway is wired (the order is not curated; it follows the arrows of the diagram):
1. Colchicine leads to 3DMC (catalysed by cyp3c1; PMID 8960070)
2. Colchicine inhibits cyp3c1 (PMID 12815172)
3. Colchicine leads to 2DMC (catalysed by cyp3c1; PMID 8960070)

Members (1): cyp3c1

Compounds: Colchicine (Chemspider 5933), 3DMC (Chemspider 264748), 2DMC (Chemspider 22210)

References:
- Dvorak Z et al. (2003) Colchicine down-regulates cytochrome P450 2B6, 2C8, 2C9, and 3A4 in human hepatocytes by affecting their glucocorticoid receptor-mediated regulation. Mol Pharmacol. PMID 12815172
- Tateishi T et al. (1997) Colchicine biotransformation by human liver microsomes. Identification of CYP3A4 as the major isoform responsible for colchicine demethylation. Biochem Pharmacol. PMID 8960070